XMP biosynthesis via de novo pathway in Thermomonospora curvata DSM 43183

Class: Purine metabolism. Proteins placed by automatic annotation (unreviewed entries).

Sub-pathway: XMP from IMP
Step 1 of 1: IMP dehydrogenase (EC 1.1.1.205). Genes: guaB (Tcur_4253, D1A310)
  IMP + NAD(+) + H2O = XMP + NADH + H(+) [RHEA:11708]
